Organism: Etheostoma spectabile. Proteins placed by automatic annotation (unreviewed entries).

Member: alpha-1,3-mannosyl-glycoprotein 2-beta-N-acetylglucosaminyltransferase (EC 2.4.1.101). Genes: FQN60_007659 (A0A5J5CZQ3)
  N(4)-(alpha-D-Man-(1->3)-[alpha-D-Man-(1->3)-[alpha-D-Man-(1->6)]-alpha-D-Man-(1->6)]-beta-D-Man-(1->4)-beta-D-GlcNAc-(1->4)-beta-D-GlcNAc)-L-asparaginyl-[protein] (N-glucan mannose isomer 5A1,2) + UDP-N-acetyl-alpha-D-glucosamine = N(4)-{beta-D-GlcNAc-(1->2)-alpha-D-Man-(1->3)-[alpha-D-Man-(1->3)-[alpha-D-Man-(1->6)]-alpha-D-Man-(1->6)]-beta-D-Man-(1->4)-beta-D-GlcNAc-(1->4)-beta-D-GlcNAc}-L-asparaginyl-[protein] + UDP + H(+) [RHEA:11456]
Member: D-ribitol-5-phosphate cytidylyltransferase (EC 2.7.7.40). Genes: FQN60_017268 (A0A5J5DF09)
  D-ribitol 5-phosphate + CTP + H(+) = CDP-L-ribitol + diphosphate [RHEA:12456]
  D-ribulose 5-phosphate + CTP + H(+) = CDP-D-ribulose + diphosphate [RHEA:53612]
  D-ribose 5-phosphate + CTP + H(+) = CDP-D-ribose + diphosphate [RHEA:53872]
Member: UDP-N-acetylglucosamine--dolichyl-phosphate N-acetylglucosaminephosphotransferase (EC 2.7.8.15). Genes: FQN60_000887 (A0A5J5D680)
  a di-trans,poly-cis-dolichyl phosphate + UDP-N-acetyl-alpha-D-glucosamine = an N-acetyl-alpha-D-glucosaminyl-diphospho-di-trans,poly-cis-dolichol + UMP [RHEA:13289]
Member: dolichyldiphosphatase (EC 3.6.1.43). Genes: FQN60_008192 (A0A5J5CRI5)
  a di-trans,poly-cis-dolichyl diphosphate + H2O = a di-trans,poly-cis-dolichyl phosphate + phosphate + H(+) [RHEA:14385]
Member: N-acetylgalactosaminide beta-1,3-galactosyltransferase (EC 2.4.1.122). Genes: FQN60_006030 (A0A5J5DBU0), FQN60_002018 (A0A5J5DD74)
  an N-acetyl-alpha-D-galactosaminyl derivative + UDP-alpha-D-galactose = a beta-D-galactosyl-(1->3)-N-acetyl-alpha-D-galactosaminyl derivative + UDP + H(+) [RHEA:15621]
Member: alpha-1,6-mannosyl-glycoprotein 6-beta-N-acetylglucosaminyltransferase (EC 2.4.1.155). Genes: FQN60_006653 (A0A5J5CHH4), FQN60_003252 (A0A5J5CP39), FQN60_003614 (A0A5J5CWF4), FQN60_012129 (A0A5J5DNE2)
  N(4)-{beta-D-GlcNAc-(1->2)-[beta-D-GlcNAc-(1->4)]-alpha-D-Man-(1->3)-[beta-D-GlcNAc-(1->2)-alpha-D-Man-(1->6)]-beta-D-Man-(1->4)-beta-D-GlcNAc-(1->4)-beta-D-GlcNAc}-L-asparaginyl-[protein] + UDP-N-acetyl-alpha-D-glucosamine = N(4)-{beta-D-GlcNAc-(1->2)-[beta-D-GlcNAc-(1->4)]-alpha-D-Man-(1->3)-[beta-D-GlcNAc-(1->2)-[beta-D-GlcNAc-(1->6)]-alpha-D-Man-(1->6)]-beta-D-Man-(1->4)-beta-D-GlcNAc-(1->4)-beta-D-GlcNAc}-L-asparaginyl-[protein] + UDP + H(+) [RHEA:16921]
Member: dolichyl-phosphate-mannose--protein mannosyltransferase (EC 2.4.1.109). Genes: FQN60_009010 (A0A5J5CPC9)
  a di-trans,poly-cis-dolichyl beta-D-mannosyl phosphate + L-seryl-[protein] = 3-O-(alpha-D-mannosyl)-L-seryl-[protein] + a di-trans,poly-cis-dolichyl phosphate + H(+) [RHEA:17377]
  a di-trans,poly-cis-dolichyl beta-D-mannosyl phosphate + L-threonyl-[protein] = 3-O-(alpha-D-mannosyl)-L-threonyl-[protein] + a di-trans,poly-cis-dolichyl phosphate + H(+) [RHEA:53396]
Member: N-acetyllactosamine synthase (EC 2.4.1.90). Genes: FQN60_013842 (A0A5J5CG84), FQN60_000847 (A0A5J5D645)
  N-acetyl-D-glucosamine + UDP-alpha-D-galactose = beta-D-galactosyl-(1->4)-N-acetyl-D-glucosamine + UDP + H(+) [RHEA:17745]
Member: N-acetyllactosamine synthase (EC 2.4.1.90); neolactotriaosylceramide beta-1,4-galactosyltransferase (EC 2.4.1.275); beta-N-acetylglucosaminylglycopeptide beta-1,4-galactosyltransferase (EC 2.4.1.38). Genes: FQN60_001936 (A0A5J5DCE9)
  N-acetyl-D-glucosamine + UDP-alpha-D-galactose = beta-D-galactosyl-(1->4)-N-acetyl-D-glucosamine + UDP + H(+) [RHEA:17745]
  a beta-D-GlcNAc-(1->3)-beta-D-Gal-(1->4)-beta-D-Glc-(1<->1)-Cer(d18:1(4E)) + UDP-alpha-D-galactose = a neolactoside nLc4Cer(d18:1(4E)) + UDP + H(+) [RHEA:31499]
  an N-acetyl-beta-D-glucosaminyl derivative + UDP-alpha-D-galactose = a beta-D-galactosyl-(1->4)-N-acetyl-beta-D-glucosaminyl derivative + UDP + H(+) [RHEA:22932]
  a neolactoside IV(3)-beta-GlcNAc-nLc4Cer + UDP-alpha-D-galactose = a neolactoside nLc6Cer + UDP + H(+) [RHEA:62548]
  a beta-D-glucosylceramide + UDP-alpha-D-galactose = a beta-D-galactosyl-(1->4)-beta-D-glucosyl-(1<->1)-ceramide + UDP + H(+) [RHEA:62552]
Member: N-acetylglucosaminyl-proteoglycan 4-beta-glucuronosyltransferase (EC 2.4.1.225); glucuronosyl-N-acetylglucosaminyl-proteoglycan 4-alpha-N-acetylglucosaminyltransferase (EC 2.4.1.224). Genes: FQN60_016922 (A0A5J5DE15)
  3-O-{alpha-D-GlcNAc-[(1->4)-beta-D-GlcA-(1->4)-alpha-D-GlcNAc](n)-(1->4)-beta-D-GlcA-(1->3)-beta-D-Gal-(1->3)-beta-D-Gal-(1->4)-beta-D-Xyl}-L-seryl-[protein] + UDP-alpha-D-glucuronate = 3-O-{[(1->4)-beta-D-GlcA-(1->4)-alpha-D-GlcNAc](n+1)-(1->4)-beta-D-GlcA-(1->3)-beta-D-Gal-(1->3)-beta-D-Gal-(1->4)-beta-D-Xyl}-L-seryl-[protein] + UDP + H(+) [RHEA:20908]
  3-O-{[(1->4)-beta-D-GlcA-(1->4)-alpha-D-GlcNAc](n)-(1->4)-beta-D-GlcA-(1->3)-beta-D-Gal-(1->3)-beta-D-Gal-(1->4)-beta-D-Xyl}-L-seryl-[protein] + UDP-N-acetyl-alpha-D-glucosamine = 3-O-{alpha-D-GlcNAc-[(1->4)-beta-D-GlcA-(1->4)-alpha-D-GlcNAc](n)-(1->4)-beta-D-GlcA-(1->3)-beta-D-Gal-(1->3)-beta-D-Gal-(1->4)-beta-D-Xyl}-L-seryl-[protein] + UDP + H(+) [RHEA:16213]
Member: dolichyl-diphosphooligosaccharide--protein glycotransferase (EC 2.4.99.18). Genes: FQN60_000312 (A0A5J5D162)
  a di-trans,poly-cis-dolichyl diphosphooligosaccharide + L-asparaginyl-[protein] = N(4)-(oligosaccharide-(1->4)-N-acetyl-beta-D-glucosaminyl-(1->4)-N-acetyl-beta-D-glucosaminyl)-L-asparaginyl-[protein] + a di-trans,poly-cis-dolichyl diphosphate + H(+) [RHEA:22980]
Member: galactosylgalactosylxylosylprotein 3-beta-glucuronosyltransferase (EC 2.4.1.135). Genes: FQN60_006162 (A0A5J5CSC6), FQN60_010512 (A0A5J5D535), FQN60_004692 (A0A5J5DKX0)
  3-O-(beta-D-galactosyl-(1->3)-beta-D-galactosyl-(1->4)-beta-D-xylosyl)-L-seryl-[protein] + UDP-alpha-D-glucuronate = 3-O-(beta-D-GlcA-(1->3)-beta-D-Gal-(1->3)-beta-D-Gal-(1->4)-beta-D-Xyl)-L-seryl-[protein] + UDP + H(+) [RHEA:24168]
Member: GDP-Man:Man3GlcNAc2-PP-dolichol alpha-1,2-mannosyltransferase (EC 2.4.1.131). Genes: FQN60_006922 (A0A5J5CH80)
  an alpha-D-Man-(1->3)-[alpha-D-Man-(1->6)]-beta-D-Man-(1->4)-beta-D-GlcNAc-(1->4)-alpha-D-GlcNAc-diphospho-di-trans,poly-cis-dolichol + 2 GDP-alpha-D-mannose = an alpha-D-Man-(1->2)-alpha-D-Man-(1->2)-alpha-D-Man-(1->3)-[alpha-D-Man-(1->6)]-beta-D-Man-(1->4)-beta-D-GlcNAc-(1->4)-alpha-D-GlcNAc-diphospho-di-trans,poly-cis-dolichol + 2 GDP + 2 H(+) [RHEA:29523]
Member: dolichyl-P-Man:Man5GlcNAc2-PP-dolichol alpha-1,3-mannosyltransferase (EC 2.4.1.258). Genes: FQN60_016173 (A0A5J5D6W0)
  an alpha-D-Man-(1->2)-alpha-D-Man-(1->2)-alpha-D-Man-(1->3)-[alpha-D-Man-(1->6)]-beta-D-Man-(1->4)-beta-D-GlcNAc-(1->4)-alpha-D-GlcNAc-diphospho-di-trans,poly-cis-dolichol + a di-trans,poly-cis-dolichyl beta-D-mannosyl phosphate = an alpha-D-Man-(1->2)-alpha-D-Man-(1->2)-alpha-D-Man-(1->3)-[alpha-D-Man-(1->3)-alpha-D-Man-(1->6)]-beta-D-Man-(1->4)-beta-D-GlcNAc-(1->4)-alpha-D-GlcNAc-diphospho-di-trans,poly-cis-dolichol + a di-trans,poly-cis-dolichyl phosphate + H(+) [RHEA:29527]
Member: dolichyl-P-Man:Man7GlcNAc2-PP-dolichol alpha-1,6-mannosyltransferase (EC 2.4.1.260). Genes: FQN60_005568 (A0A5J5CGB1)
  an alpha-D-Man-(1->2)-alpha-D-Man-(1->2)-alpha-D-Man-(1->3)-[alpha-D-Man-(1->2)-alpha-D-Man-(1->3)-alpha-D-Man-(1->6)]-beta-D-Man-(1->4)-beta-D-GlcNAc-(1->4)-alpha-D-GlcNAc-diphospho-di-trans,poly-cis-dolichol + a di-trans,poly-cis-dolichyl beta-D-mannosyl phosphate = an alpha-D-Man-(1->2)-alpha-D-Man-(1->2)-alpha-D-Man-(1->3)-[alpha-D-Man-(1->2)-alpha-D-Man-(1->3)-[alpha-D-Man-(1->6)]-alpha-D-Man-(1->6)]-beta-D-Man-(1->4)-beta-D-GlcNAc-(1->4)-alpha-D-GlcNAc-diphospho-di-trans,poly-cis-dolichol + a di-trans,poly-cis-dolichyl phosphate + H(+) [RHEA:29535]
Member: glucosylceramide beta-1,4-galactosyltransferase (EC 2.4.1.274). Genes: FQN60_013252 (A0A5J5D753), FQN60_001896 (A0A5J5DCC4)
  a beta-D-glucosyl-(1<->1')-N-acylsphing-4-enine + UDP-alpha-D-galactose = a beta-D-Gal-(1->4)-beta-D-Glc-(1<->1)-Cer(d18:1(4E)) + UDP + H(+) [RHEA:31495]
Member: polypeptide N-acetylgalactosaminyltransferase (EC 2.4.1.41). Genes: FQN60_001372 (A0A5J5D070), FQN60_012532 (A0A5J5DPM0), FQN60_010789 (A0A5J5DQT6)
  L-threonyl-[protein] + UDP-N-acetyl-alpha-D-galactosamine = a 3-O-[N-acetyl-alpha-D-galactosaminyl]-L-threonyl-[protein] + UDP + H(+) [RHEA:52424]
  L-seryl-[protein] + UDP-N-acetyl-alpha-D-galactosamine = a 3-O-[N-acetyl-alpha-D-galactosaminyl]-L-seryl-[protein] + UDP + H(+) [RHEA:23956]
Member: ditrans,polycis-polyprenyl diphosphate synthase [(2E,6E)-farnesyl diphosphate specific] (EC 2.5.1.87). Genes: FQN60_015767 (A0A5J5CV26)
  n isopentenyl diphosphate + (2E,6E)-farnesyl diphosphate = a di-trans,poly-cis-polyprenyl diphosphate + n diphosphate [RHEA:53008]
Member. Genes: FQN60_007310 (A0A5J5CAK6)
  an N-acetyl-alpha-neuraminyl-(2->3)-beta-D-galactosyl-(1->4)-N-acetyl-beta-D-glucosaminyl derivative + GDP-beta-L-fucose = an alpha-Neu5Ac-(2->3)-beta-D-Gal-(1->4)-[alpha-L-Fuc-(1->3)]-beta-D-GlcNAc derivative + GDP + H(+) [RHEA:56076]
Member: 4-galactosyl-N-acetylglucosaminide 3-alpha-L-fucosyltransferase (EC 2.4.1.152). Genes: FQN60_018776 (A0A5J5C9M6)
  an N-acetyl-alpha-neuraminyl-(2->3)-beta-D-galactosyl-(1->4)-N-acetyl-beta-D-glucosaminyl derivative + GDP-beta-L-fucose = an alpha-Neu5Ac-(2->3)-beta-D-Gal-(1->4)-[alpha-L-Fuc-(1->3)]-beta-D-GlcNAc derivative + GDP + H(+) [RHEA:56076]
  a beta-D-galactosyl-(1->4)-N-acetyl-beta-D-glucosaminyl derivative + GDP-beta-L-fucose = a beta-D-galactosyl-(1->4)-[alpha-L-fucosyl-(1->3)]-N-acetyl-beta-D-glucosaminyl derivative + GDP + H(+) [RHEA:14257]
  a neolactoside nLc4Cer + GDP-beta-L-fucose = a neolactoside III(3)-alpha-Fuc-nLc4Cer + GDP + H(+) [RHEA:48376]
  an alpha-Neu5Ac-(2->3)-beta-D-Gal-(1->4)-beta-D-GlcNAc-(1->3)-beta-D-Gal-(1->4)-beta-D-GlcNAc derivative + GDP-beta-L-fucose = an alpha-Neu5Ac-(2->3)-beta-D-Gal-(1->4)-beta-D-GlcNAc-(1->3)-beta-D-Gal-(1->4)-[alpha-L-Fuc-(1->3)]-beta-D-GlcNAc derivative + GDP + H(+) [RHEA:68044]
  beta-D-Gal-(1->4)-beta-D-GlcNAc-(1->3)-beta-D-Gal-(1->4)-D-Glc + GDP-beta-L-fucose = beta-D-Gal-(1->4)-[alpha-L-Fuc-(1->3)]-beta-D-GlcNAc-(1->3)-beta-D-Gal-(1->4)-D-Glc + GDP + H(+) [RHEA:77187]
  an alpha-L-Fuc-(1->2)-beta-D-Gal-(1->4)-beta-D-GlcNAc derivative + GDP-beta-L-fucose = an alpha-L-Fuc-(1->2)-beta-D-Gal-(1->4)-[alpha-L-Fuc-(1->3)]-beta-D-GlcNAc derivative + GDP + H(+) [RHEA:77191]
  alpha-N-glycoloylneuraminosyl-(2->3)-beta-D-galactosyl-(1->4)-N-acetyl-beta-D-glucosaminyl-(1->3)-beta-D-galactosyl-(1->4)-N-acetyl-beta-D-glucosaminyl-(1->3)-beta-D-galactosyl-(1->4)-beta-D-glucosyl-(1<->1')-ceramide + GDP-beta-L-fucose = alpha-N-glycoloylneuraminosyl-(2->3)-beta-D-galactosyl-(1->4)-N-acetyl-beta-D-glucosaminyl-(1->3)-beta-D-galactosyl-(1->4)-[alpha-L-fucosyl-(1->3)]-N-acetyl-beta-D-glucosaminyl-(1->3)-beta-D-galactosyl-(1->4)-beta-D-glucosyl-(1<->1')-ceramide + GDP + H(+) [RHEA:48388]
  alpha-D-galactosyl-(1->3)-beta-D-galactosyl-(1->4)-N-acetyl-beta-D-glucosaminyl-(1->3)-beta-D-galactosyl-(1->4)-beta-D-glucosyl-(1<->1')-ceramide + GDP-beta-L-fucose = a neolactoside IV(3)-alpha-Gal,III(3)-alpha-Fuc-nLc4Cer + GDP + H(+) [RHEA:48380]
Member: 4-galactosyl-N-acetylglucosaminide 3-alpha-L-fucosyltransferase (EC 2.4.1.152). Genes: FQN60_008789 (A0A5J5CMH0)
  an N-acetyl-alpha-neuraminyl-(2->3)-beta-D-galactosyl-(1->4)-N-acetyl-beta-D-glucosaminyl derivative + GDP-beta-L-fucose = an alpha-Neu5Ac-(2->3)-beta-D-Gal-(1->4)-[alpha-L-Fuc-(1->3)]-beta-D-GlcNAc derivative + GDP + H(+) [RHEA:56076]
  a beta-D-galactosyl-(1->4)-N-acetyl-beta-D-glucosaminyl derivative + GDP-beta-L-fucose = a beta-D-galactosyl-(1->4)-[alpha-L-fucosyl-(1->3)]-N-acetyl-beta-D-glucosaminyl derivative + GDP + H(+) [RHEA:14257]
  an alpha-Neu5Ac-(2->3)-beta-D-Gal-(1->4)-beta-D-GlcNAc-(1->3)-beta-D-Gal-(1->4)-beta-D-GlcNAc derivative + GDP-beta-L-fucose = an alpha-Neu5Ac-(2->3)-beta-D-Gal-(1->4)-beta-D-GlcNAc-(1->3)-beta-D-Gal-(1->4)-[alpha-L-Fuc-(1->3)]-beta-D-GlcNAc derivative + GDP + H(+) [RHEA:68044]
  a neolactoside nLc4Cer + GDP-beta-L-fucose = a neolactoside III(3)-alpha-Fuc-nLc4Cer + GDP + H(+) [RHEA:48376]
  alpha-D-galactosyl-(1->3)-beta-D-galactosyl-(1->4)-N-acetyl-beta-D-glucosaminyl-(1->3)-beta-D-galactosyl-(1->4)-beta-D-glucosyl-(1<->1')-ceramide + GDP-beta-L-fucose = a neolactoside IV(3)-alpha-Gal,III(3)-alpha-Fuc-nLc4Cer + GDP + H(+) [RHEA:48380]
  an alpha-L-Fuc-(1->2)-beta-D-Gal-(1->4)-beta-D-GlcNAc derivative + GDP-beta-L-fucose = an alpha-L-Fuc-(1->2)-beta-D-Gal-(1->4)-[alpha-L-Fuc-(1->3)]-beta-D-GlcNAc derivative + GDP + H(+) [RHEA:77191]
  alpha-N-glycoloylneuraminosyl-(2->3)-beta-D-galactosyl-(1->4)-N-acetyl-beta-D-glucosaminyl-(1->3)-beta-D-galactosyl-(1->4)-N-acetyl-beta-D-glucosaminyl-(1->3)-beta-D-galactosyl-(1->4)-beta-D-glucosyl-(1<->1')-ceramide + GDP-beta-L-fucose = alpha-N-glycoloylneuraminosyl-(2->3)-beta-D-galactosyl-(1->4)-N-acetyl-beta-D-glucosaminyl-(1->3)-beta-D-galactosyl-(1->4)-[alpha-L-fucosyl-(1->3)]-N-acetyl-beta-D-glucosaminyl-(1->3)-beta-D-galactosyl-(1->4)-beta-D-glucosyl-(1<->1')-ceramide + GDP + H(+) [RHEA:48388]
  beta-D-Gal-(1->4)-beta-D-GlcNAc-(1->3)-beta-D-Gal-(1->4)-D-Glc + GDP-beta-L-fucose = beta-D-Gal-(1->4)-[alpha-L-Fuc-(1->3)]-beta-D-GlcNAc-(1->3)-beta-D-Gal-(1->4)-D-Glc + GDP + H(+) [RHEA:77187]
Member. Genes: FQN60_008761 (A0A5J5CQA5)
  N(4)-(alpha-D-Man-(1->2)-alpha-D-Man-(1->2)-alpha-D-Man-(1->3)-[alpha-D-Man-(1->2)-alpha-D-Man-(1->3)-[alpha-D-Man-(1->2)-alpha-D-Man-(1->6)]-alpha-D-Man-(1->6)]-beta-D-Man-(1->4)-beta-D-GlcNAc-(1->4)-beta-D-GlcNAc)-L-asparaginyl-[protein] (N-glucan mannose isomer 9A1,2,3B1,2,3) + UDP-alpha-D-glucose = N(4)-(alpha-D-Glc-(1->3)-alpha-D-Man-(1->2)-alpha-D-Man-(1->2)-alpha-D-Man-(1->3)-[alpha-D-Man-(1->2)-alpha-D-Man-(1->3)-[alpha-D-Man-(1->2)-alpha-D-Man-(1->6)]-alpha-D-Man-(1->6)]-beta-D-Man-(1->4)-beta-D-GlcNAc-(1->4)-beta-D-GlcNAc)-L-asparaginyl-[protein] + UDP + H(+) [RHEA:61304]
Member: peptide-O-fucosyltransferase (EC 2.4.1.221). Genes: FQN60_007975 (A0A5J5CUI4), FQN60_010409 (A0A5J5D6S1)
  L-seryl-[protein] + GDP-beta-L-fucose = 3-O-(alpha-L-fucosyl)-L-seryl-[protein] + GDP + H(+) [RHEA:63644]
  L-threonyl-[protein] + GDP-beta-L-fucose = 3-O-(alpha-L-fucosyl)-L-threonyl-[protein] + GDP + H(+) [RHEA:70491]
Member: polyprenal reductase (EC 1.3.1.94); 3-oxo-5alpha-steroid 4-dehydrogenase (NADP(+)) (EC 1.3.1.22). Genes: FQN60_013170 (A0A5J5DAX0)
  a di-trans,poly-cis-dolichal + NADP(+) = a di-trans,poly-cis-polyprenal + NADPH + H(+) [RHEA:80727]
  a 3-oxo-5alpha-steroid + NADP(+) = a 3-oxo-Delta(4)-steroid + NADPH + H(+) [RHEA:54384]
  17beta-hydroxy-5alpha-androstan-3-one + NADP(+) = testosterone + NADPH + H(+) [RHEA:50820]
  androst-4-ene-3,17-dione + NADPH + H(+) = 5alpha-androstan-3,17-dione + NADP(+) [RHEA:50816]
Other members. Genes: FQN60_018674 (A0A5J5CCD0), FQN60_005742 (A0A5J5CEM0), FQN60_005818 (A0A5J5CHA2), FQN60_005970 (A0A5J5CHF0), FQN60_015980 (A0A5J5CPP0), FQN60_015441 (A0A5J5CQE2), FQN60_008462 (A0A5J5CSF2), FQN60_007568 (A0A5J5CXW9), FQN60_007500 (A0A5J5D310), FQN60_016357 (A0A5J5D4M8), FQN60_001114 (A0A5J5D4Q9), FQN60_001397 (A0A5J5D505), FQN60_014296 (A0A5J5D6M7), FQN60_010401 (A0A5J5D8V2), FQN60_014541 (A0A5J5D913), FQN60_014379 (A0A5J5DC86), FQN60_002046 (A0A5J5DCL4), FQN60_009648 (A0A5J5DJS0), FQN60_012177 (A0A5J5DP61)

Pathway: protein glycosylation (protein modification) in Etheostoma spectabile.
